Lipoprotein biosynthesis (signal peptide cleavage) in Methyloceanibacter stevinii

Class: Protein modification. Proteins placed by automatic annotation (unreviewed entries).

Other members. Genes: lspA (AUC70_03505, A0A1E3VPP6)
